A KEGG organism pathway
Organism: Listeria monocytogenes L312 (serotype 4b) (Prokaryotes > Bacteria > Bacilli > Listeria)
Projected from a reference pathway through KEGG orthologs, so not all of it need apply to this organism.

Genes
* dnaE (LMOL312_1574): DNA polymerase III, alpha subunit [K02337; EC 2.7.7.7]
* polC (LMOL312_1316): DNA polymerase III, alpha chain, Gram-positive type [K03763; EC 2.7.7.7]
* dnaX (LMOL312_2670): DNA polymerase III, gamma and tau subunits [K02343; EC 2.7.7.7]
* holB (LMOL312_0164): DNA polymerase III, delta subunit [K02341; EC 2.7.7.7]
* holA (LMOL312_1479): DNA polymerase III, delta subunit [K02340; EC 2.7.7.7]
* dnaN (LMOL312_0002): DNA polymerase III, beta subunit [K02338; EC 2.7.7.7]
* dnaC (LMOL312_0062): replicative DNA helicase [K02314; EC 5.6.2.3]
* dnaG (LMOL312_1453): DNA primase [K02316; EC 2.7.7.101]
* ssb-1 (LMOL312_0053): single-strand binding protein [K03111]
* ssb-2 (LMOL312_2483): single-strand binding protein [K03111]
* rnhA (LMOL312_1890): ribonuclease HI [K03469; EC 3.1.26.4]
* rnhB (LMOL312_1271): ribonuclease HII [K03470; EC 3.1.26.4]
* rnhC (LMOL312_1215): ribonuclease HIII [K03471; EC 3.1.26.4]
* polA (LMOL312_1565): DNA polymerase I [K02335; EC 2.7.7.7]
* ligA (LMOL312_1765): DNA ligase, NAD-dependent [K01972; EC 6.5.1.2]

Name of this pathway: DNA replication - Listeria monocytogenes L312 (serotype 4b)
KEGG pathway lmol03030
Class: Genetic Information Processing > Replication and repair
